Organism: Rosa multiflora
Source: RmultifloraCyc enzyme list, placed on PMN pathways by enzyme name (computationally predicted pathway/genome database)

Reactions in order:
1. ATP + β-D-fructofuranose 6-phosphate => H+ + ADP + β-D-fructofuranose 1,6-bisphosphate (EC 2.7.1.11)
   enzyme: 6-phosphofructokinase, encoded by RMU_SC0005679.1_G000013, RMU_SC0006005.1_G000007, RMU_SC0006947.1_G000001, RMU_SC0025856.1_G000001, RMU_SC0032226.1_G000001, RMU_SC0041897.1_G000001, RMU_SC0003289.1_G000020, RMU_SC0003320.1_G000002, RMU_SC0010596.1_G000001, RMU_CO8363079.1_G000001, RMU_CO8387729.1_G000001, RMU_SC0013090.1_G000001, RMU_SC0013354.1_G000023
2. β-D-fructofuranose 6-phosphate + diphosphate => H+ + phosphate + β-D-fructofuranose 1,6-bisphosphate (EC 2.7.1.90)
   enzyme: diphosphate:fructose-6-phosphate 1-phosphotransferase, encoded by RMU_SC0014005.1_G000001, RMU_SC0000378.1_G000018, RMU_SC0005921.1_G000001, RMU_SC0006008.1_G000007, RMU_SC0022408.1_G000001, RMU_SC0001826.1_G000016, RMU_SC0007586.1_G000002, RMU_SC0004855.1_G000015, RMU_CO8429625.1_G000001
3. β-D-fructofuranose 1,6-bisphosphate <=> glycerone phosphate + D-glyceraldehyde 3-phosphate (EC 4.1.2.13)
   enzyme: fructose-bisphosphate aldolase, encoded by RMU_SC0005400.1_G000019, RMU_SC0000352.1_G000030, RMU_SC0000770.1_G000022, RMU_SC0008192.1_G000001, RMU_SC0008192.1_G000002, RMU_SC0002837.1_G000002, RMU_CO8106712.1_G000001, RMU_CO8224482.1_G000001, RMU_CO8245485.1_G000001, RMU_CO8323061.1_G000001
   follows step 1
4. glycerone phosphate <=> D-glyceraldehyde 3-phosphate (EC 5.3.1.1)
   enzyme: triose-phosphate isomerase, encoded by RMU_SC0014291.1_G000008, RMU_SC0005398.1_G000001, RMU_SC0001288.1_G000010, RMU_SC0031911.1_G000001, RMU_SC0003352.1_G000017, RMU_SC0011000.1_G000007, RMU_CO8334605.1_G000001, RMU_CO8401445.1_G000001
5. D-glyceraldehyde 3-phosphate + phosphate + NAD+ <=> H+ + 3-phospho-D-glyceroyl phosphate + NADH (EC 1.2.1.12)
   enzyme: glyceraldehyde-3-phosphate dehydrogenase, encoded by RMU_SSC0000468.1_G000003, RMU_SC0000033.1_G000020, RMU_SC0000243.1_G000023, RMU_SC0005371.1_G000004, RMU_SC0000379.1_G000002, RMU_SC0019128.1_G000001, RMU_SC0020340.1_G000003, RMU_SC0026565.1_G000003, RMU_SC0007885.1_G000015, RMU_CO7984792.1_G000001, RMU_SC0002538.1_G000027, RMU_SC0002637.1_G000006, RMU_SC0002637.1_G000007, RMU_SC0009152.1_G000005, RMU_SC0003314.1_G000002, RMU_CO8213408.1_G000001, RMU_SC0003545.1_G000007, RMU_SC0009440.1_G000004, RMU_CO8231685.1_G000001, RMU_CO8268243.1_G000001, RMU_SC0004033.1_G000020, RMU_SC0010418.1_G000004, RMU_SC0004787.1_G000001, RMU_CO8396877.1_G000001, RMU_CO8412739.1_G000001
   follows step 3
6. 3-phospho-D-glyceroyl phosphate + ADP <=> 3-phospho-D-glycerate + ATP (EC 2.7.2.3)
   enzyme: phosphoglycerate kinase, encoded by RMU_SC0005699.1_G000008, RMU_SC0000761.1_G000001, RMU_SC0007341.1_G000010, RMU_SC0030800.1_G000001, RMU_SC0030801.1_G000001, RMU_SC0042122.1_G000001, RMU_SC0002482.1_G000033, RMU_SC0002700.1_G000004, RMU_SC0003127.1_G000018, RMU_CO8408509.1_G000001
7. D-glyceraldehyde 3-phosphate + NADP+ + H2O => 2 H+ + 3-phospho-D-glycerate + NADPH (EC 1.2.1.9)
   enzyme: NADP-dependent glyceraldehyde-3-phosphate dehydrogenase, encoded by RMU_SC0001748.1_G000003, RMU_SC0040230.1_G000001, RMU_SSC0000355.1_G000030
   follows step 4
8. 3-phospho-D-glycerate <=> 2-phospho-D-glycerate (EC 5.4.2.12)
   enzyme: 2,3-bisphosphoglycerate-independent phosphoglycerate mutase, encoded by RMU_SC0014417.1_G000008, RMU_SC0000240.1_G000005, RMU_SC0005917.1_G000001, RMU_SC0001181.1_G000008, RMU_SC0001304.1_G000020, RMU_SC0001363.1_G000002, RMU_SC0033456.1_G000001, RMU_SC0001966.1_G000045, RMU_SC0037762.1_G000001, RMU_SC0007705.1_G000010, RMU_CO7996526.1_G000001, RMU_CO8050540.1_G000001, RMU_CO8155438.1_G000001, RMU_SC0004018.1_G000005, RMU_SSC0000014.1_G000008, RMU_SSC0000065.1_G000006, RMU_SSC0000065.1_G000007, RMU_SSC0000075.1_G000001
   follows step 6
9. 2-phospho-D-glycerate <=> phosphoenolpyruvate + H2O (EC 4.2.1.11)
   enzyme: enolase, encoded by RMU_CO8479545.1_G000001, RMU_SC0000090.1_G000028, RMU_SC0000410.1_G000007, RMU_SC0000435.1_G000039, RMU_SC0000554.1_G000017, RMU_SC0001154.1_G000014, RMU_SC0034562.1_G000001, RMU_SC0039689.1_G000001, RMU_SC0002532.1_G000001, RMU_SC0002571.1_G000011, RMU_SC0002935.1_G000016, RMU_SC0002952.1_G000016, RMU_SC0008835.1_G000008, RMU_SC0008973.1_G000007, RMU_SC0003303.1_G000014, RMU_SC0010925.1_G000018, RMU_SC0011095.1_G000001, RMU_SC0012221.1_G000006
10. H+ + phosphoenolpyruvate + ADP => pyruvate + ATP (EC 2.7.1.40)
   enzyme: pyruvate kinase, encoded by RMU_SC0014902.1_G000005, RMU_SC0016023.1_G000009, RMU_SC0016359.1_G000002, RMU_SC0005320.1_G000008, RMU_SC0005356.1_G000015, RMU_SC0005631.1_G000026, RMU_SC0005699.1_G000007, RMU_SC0000532.1_G000006, RMU_SC0000574.1_G000046, RMU_SC0000596.1_G000045, RMU_SC0000697.1_G000006, RMU_SC0000697.1_G000007, RMU_SC0026537.1_G000003, RMU_SC0030265.1_G000001, RMU_SC0001918.1_G000016, RMU_SC0001921.1_G000007, RMU_SC0008159.1_G000015, RMU_CO8029922.1_G000001, RMU_SC0002584.1_G000001, RMU_SC0002584.1_G000002, RMU_SC0010633.1_G000004, RMU_SC0011710.1_G000002, RMU_SC0011777.1_G000007, RMU_SC0011777.1_G000008, RMU_SC0013028.1_G000007, RMU_SSC0000372.1_G000083, RMU_CO8432833.1_G000001, RMU_SSC0000396.1_G000002
11. coenzyme A + a [pyruvate dehydrogenase E2 protein] N6-S-acetyldihydrolipoyl-L-lysine => acetyl-CoA + a [pyruvate dehydrogenase E2 protein] N6-dihydrolipoyl-L-lysine (EC 2.3.1.12)
   enzyme: lipoate acetyltransferase, encoded by RMU_SC0007458.1_G000015, RMU_SC0032599.1_G000001, RMU_SC0033311.1_G000001, RMU_SC0002307.1_G000026, RMU_SC0008041.1_G000008, RMU_SC0008521.1_G000001, RMU_SC0002799.1_G000014, RMU_SC0003475.1_G000006, RMU_SC0009717.1_G000006, RMU_SSC0000124.1_G000008, RMU_SSC0000161.1_G000006, RMU_SC0013301.1_G000004
   follows step 13
12. a [pyruvate dehydrogenase E2 protein] N6-dihydrolipoyl-L-lysine + NAD+ => a [pyruvate dehydrogenase E2 protein] N6-lipoyl-L-lysine + NADH + H+ (EC 1.8.1.4)
   enzyme: dihydrolipoamide dehydrogenase, encoded by RMU_SC0014529.1_G000002, RMU_SC0000730.1_G000046, RMU_SC0007942.1_G000011, RMU_SC0002603.1_G000006, RMU_CO8199018.1_G000001, RMU_SC0003567.1_G000001, RMU_SC0003942.1_G000027, RMU_SC0011096.1_G000002, RMU_SC0005017.1_G000009
13. pyruvate + a [pyruvate dehydrogenase E2 protein] N6-lipoyl-L-lysine + H+ => a [pyruvate dehydrogenase E2 protein] N6-S-acetyldihydrolipoyl-L-lysine + CO2 (EC 1.2.4.1)
   enzyme: pyruvate:[dihydrolipoyllysine-residue acetyltransferase]-lipoyllysine 2-oxidoreductase, encoded by RMU_CO8512837.1_G000001, RMU_SC0016937.1_G000001, RMU_SC0017063.1_G000001, RMU_SC0000870.1_G000027, RMU_SC0006845.1_G000004, RMU_SC0034406.1_G000004, RMU_SC0007894.1_G000003, RMU_SC0003333.1_G000006, RMU_SC0003708.1_G000020, RMU_SSC0000404.1_G000009, RMU_SSC0000422.1_G000046, RMU_SSC0000422.1_G000047
14. fumarate + H2O <=> (S)-malate (EC 4.2.1.2)
   enzyme: fumarase C, encoded by RMU_SSC0000248.1_G000007
   follows step 22
15. (S)-malate + NAD+ <=> oxaloacetate + NADH + H+ (EC 1.1.1.37)
   enzyme: malate dehydrogenase, encoded by RMU_SC0000332.1_G000042, RMU_SC0017276.1_G000002, RMU_SC0017624.1_G000001, RMU_SC0000574.1_G000065, RMU_SC0006344.1_G000010, RMU_SC0001066.1_G000009, RMU_SC0002083.1_G000025, RMU_SC0041795.1_G000001, RMU_SC0002312.1_G000014, RMU_SC0008339.1_G000014, RMU_SC0002971.1_G000001, RMU_SC0003516.1_G000003, RMU_SC0003516.1_G000006, RMU_CO8264581.1_G000001, RMU_SC0009954.1_G000015, RMU_SC0004621.1_G000027, RMU_SC0004693.1_G000004, RMU_CO8388273.1_G000001
16. acetyl-CoA + H2O + oxaloacetate => citrate + coenzyme A + H+ (EC 2.3.3.3, 2.3.3.16, 2.3.3.1)
   enzyme: citrate synthase, encoded by RMU_SC0000035.1_G000001, RMU_SC0020410.1_G000001, RMU_SC0007826.1_G000005, RMU_CO8164368.1_G000001, RMU_CO8192116.1_G000001, RMU_SC0003819.1_G000005, RMU_CO8272387.1_G000001, RMU_SC0004761.1_G000015, RMU_SC0004794.1_G000003, RMU_SC0005182.1_G000005
17. citrate <=> cis-aconitate + H2O (EC 4.2.1.3)
   enzyme: aconitase, encoded by RMU_SC0000103.1_G000062, RMU_SC0023758.1_G000002, RMU_SC0001355.1_G000007, RMU_SC0007806.1_G000010, RMU_CO7967656.1_G000001, RMU_CO8003062.1_G000001, RMU_SC0002908.1_G000026, RMU_CO8122370.1_G000001, RMU_SC0010590.1_G000001, RMU_SC0004800.1_G000001, RMU_SSC0000194.1_G000001
18. cis-aconitate + H2O <=> D-threo-isocitrate (EC 4.2.1.3)
   enzyme: aconitase, encoded by RMU_SC0000103.1_G000062, RMU_SC0023758.1_G000002, RMU_SC0001355.1_G000007, RMU_SC0007806.1_G000010, RMU_CO7967656.1_G000001, RMU_CO8003062.1_G000001, RMU_SC0002908.1_G000026, RMU_CO8122370.1_G000001, RMU_SC0010590.1_G000001, RMU_SC0004800.1_G000001, RMU_SSC0000194.1_G000001
19. NAD+ + D-threo-isocitrate => 2-oxoglutarate + NADH + CO2 (EC 1.1.1.286, 1.1.1.41)
   enzyme: isocitrate dehydrogenase, encoded by RMU_SC0000104.1_G000032, RMU_SC0015818.1_G000005, RMU_SC0000152.1_G000003, RMU_SC0005347.1_G000007, RMU_SC0000303.1_G000020, RMU_SC0005585.1_G000001, RMU_SC0019359.1_G000001, RMU_SC0000912.1_G000003, RMU_SC0006625.1_G000001, RMU_SC0007269.1_G000006, RMU_SC0007472.1_G000005, RMU_SC0002193.1_G000005, RMU_SC0002227.1_G000003, RMU_SC0002227.1_G000008, RMU_SC0002263.1_G000012, RMU_SC0002271.1_G000027, RMU_SC0002675.1_G000002, RMU_CO8141332.1_G000001, RMU_SC0008835.1_G000001, RMU_SC0009379.1_G000004, RMU_SC0009708.1_G000001, RMU_SC0004138.1_G000004, RMU_SC0004211.1_G000030, RMU_SC0004220.1_G000002, RMU_CO8326981.1_G000001, RMU_SC0011911.1_G000008, RMU_CO8372099.1_G000001
20. 2-oxoglutarate + coenzyme A + NAD+ => succinyl-CoA + CO2 + NADH (EC 1.2.1.105)
   no enzyme is linked to this step in the database
21. succinyl-CoA + ADP + phosphate <=> succinate + coenzyme A + ATP (EC 6.2.1.5)
   enzyme: succinyl-CoA synthetase, encoded by RMU_SC0005310.1_G000024, RMU_SC0005310.1_G000025, RMU_SC0005912.1_G000001, RMU_SC0023531.1_G000001, RMU_SC0007029.1_G000025, RMU_CO8130024.1_G000001
22. an electron-transfer quinone + succinate [in] <=> an electron-transfer quinol + fumarate [in] (EC 1.3.5.1; location: inner membrane (sensu Gram-negative Bacteria))
   enzyme: succinate dehydrogenase, encoded by RMU_SSC0000434.1_G000034, RMU_SC0000031.1_G000016, RMU_SC0014922.1_G000002, RMU_SC0000110.1_G000013, RMU_SC0000157.1_G000004, RMU_SC0000164.1_G000030, RMU_SC0000240.1_G000008, RMU_SC0005329.1_G000023, RMU_SC0017238.1_G000003, RMU_SC0005435.1_G000007, RMU_SC0005469.1_G000011, RMU_SC0000367.1_G000206, RMU_SC0017853.1_G000007, RMU_SC0000431.1_G000024, RMU_SC0018127.1_G000002, RMU_SC0000523.1_G000005, RMU_SC0000527.1_G000015, RMU_SC0018857.1_G000003, RMU_SC0006223.1_G000018, RMU_SC0006263.1_G000003, RMU_SC0000693.1_G000009, RMU_SC0000759.1_G000011, RMU_SC0006344.1_G000004, RMU_SC0000795.1_G000057, RMU_SC0021046.1_G000002, RMU_SC0006453.1_G000047, RMU_SC0000946.1_G000036, RMU_SC0000977.1_G000005, RMU_SC0001030.1_G000020, RMU_SC0023342.1_G000002, RMU_SC0001123.1_G000017, RMU_SC0001188.1_G000025, RMU_SC0006827.1_G000004, RMU_SC0006896.1_G000002, RMU_SC0026037.1_G000001, RMU_SC0007103.1_G000012, RMU_SC0007272.1_G000007, RMU_SC0028819.1_G000001, RMU_SC0007380.1_G000012, RMU_SC0007408.1_G000002, RMU_SC0001677.1_G000026, RMU_SC0001758.1_G000055, RMU_SC0001884.1_G000003, RMU_SC0002048.1_G000041, RMU_SC0039637.1_G000001, RMU_SC0002263.1_G000078, RMU_SC0002308.1_G000067, RMU_SC0002343.1_G000004, RMU_SC0002460.1_G000047, RMU_SC0002541.1_G000023, RMU_SC0002541.1_G000026, RMU_SC0002590.1_G000016, RMU_CO8059228.1_G000001, RMU_SC0008334.1_G000010, RMU_SC0002764.1_G000022, RMU_SC0008536.1_G000001, RMU_SC0002808.1_G000004, RMU_SC0008586.1_G000002, RMU_SC0002914.1_G000022, RMU_SC0002968.1_G000017, RMU_SC0003033.1_G000067, RMU_SC0003188.1_G000010, RMU_SC0003222.1_G000004, RMU_SC0003261.1_G000024, RMU_SC0003410.1_G000031, RMU_SC0009304.1_G000003, RMU_SC0003504.1_G000004, RMU_SC0003565.1_G000011, RMU_SC0003605.1_G000038, RMU_SC0009850.1_G000010, RMU_SC0009858.1_G000006, RMU_SC0010132.1_G000003, RMU_SC0010423.1_G000005, RMU_SC0011183.1_G000002, RMU_SC0011309.1_G000001, RMU_SC0004529.1_G000004, RMU_SC0011657.1_G000018, RMU_SC0011699.1_G000005, RMU_SC0004816.1_G000001, RMU_SSC0000098.1_G000003, RMU_SSC0000118.1_G000014, RMU_SC0005070.1_G000003, RMU_SC0012300.1_G000001, RMU_SC0005142.1_G000029, RMU_SC0005144.1_G000010, RMU_SC0005184.1_G000014, RMU_SC0005267.1_G000012, RMU_SSC0000350.1_G000025, RMU_SC0013240.1_G000002, RMU_SC0013532.1_G000010

Genes (338): RMU_SC0005679.1_G000013, RMU_SC0006005.1_G000007, RMU_SC0006947.1_G000001, RMU_SC0025856.1_G000001, RMU_SC0032226.1_G000001, RMU_SC0041897.1_G000001, RMU_SC0003289.1_G000020, RMU_SC0003320.1_G000002, RMU_SC0010596.1_G000001, RMU_CO8363079.1_G000001, RMU_CO8387729.1_G000001, RMU_SC0013090.1_G000001, RMU_SC0013354.1_G000023, RMU_SC0014005.1_G000001, RMU_SC0000378.1_G000018, RMU_SC0005921.1_G000001, RMU_SC0006008.1_G000007, RMU_SC0022408.1_G000001, RMU_SC0001826.1_G000016, RMU_SC0007586.1_G000002, RMU_SC0004855.1_G000015, RMU_CO8429625.1_G000001, RMU_SC0005400.1_G000019, RMU_SC0000352.1_G000030, RMU_SC0000770.1_G000022, RMU_SC0008192.1_G000001, RMU_SC0008192.1_G000002, RMU_SC0002837.1_G000002, RMU_CO8106712.1_G000001, RMU_CO8224482.1_G000001, RMU_CO8245485.1_G000001, RMU_CO8323061.1_G000001, RMU_SC0014291.1_G000008, RMU_SC0005398.1_G000001, RMU_SC0001288.1_G000010, RMU_SC0031911.1_G000001, RMU_SC0003352.1_G000017, RMU_SC0011000.1_G000007, RMU_CO8334605.1_G000001, RMU_CO8401445.1_G000001, RMU_SSC0000468.1_G000003, RMU_SC0000033.1_G000020, RMU_SC0000243.1_G000023, RMU_SC0005371.1_G000004, RMU_SC0000379.1_G000002, RMU_SC0019128.1_G000001, RMU_SC0020340.1_G000003, RMU_SC0026565.1_G000003, RMU_SC0007885.1_G000015, RMU_CO7984792.1_G000001, RMU_SC0002538.1_G000027, RMU_SC0002637.1_G000006, RMU_SC0002637.1_G000007, RMU_SC0009152.1_G000005, RMU_SC0003314.1_G000002, RMU_CO8213408.1_G000001, RMU_SC0003545.1_G000007, RMU_SC0009440.1_G000004, RMU_CO8231685.1_G000001, RMU_CO8268243.1_G000001, RMU_SC0004033.1_G000020, RMU_SC0010418.1_G000004, RMU_SC0004787.1_G000001, RMU_CO8396877.1_G000001, RMU_CO8412739.1_G000001, RMU_SC0005699.1_G000008, RMU_SC0000761.1_G000001, RMU_SC0007341.1_G000010, RMU_SC0030800.1_G000001, RMU_SC0030801.1_G000001, RMU_SC0042122.1_G000001, RMU_SC0002482.1_G000033, RMU_SC0002700.1_G000004, RMU_SC0003127.1_G000018, RMU_CO8408509.1_G000001, RMU_SC0001748.1_G000003, RMU_SC0040230.1_G000001, RMU_SSC0000355.1_G000030, RMU_SC0014417.1_G000008, RMU_SC0000240.1_G000005, RMU_SC0005917.1_G000001, RMU_SC0001181.1_G000008, RMU_SC0001304.1_G000020, RMU_SC0001363.1_G000002, RMU_SC0033456.1_G000001, RMU_SC0001966.1_G000045, RMU_SC0037762.1_G000001, RMU_SC0007705.1_G000010, RMU_CO7996526.1_G000001, RMU_CO8050540.1_G000001, RMU_CO8155438.1_G000001, RMU_SC0004018.1_G000005, RMU_SSC0000014.1_G000008, RMU_SSC0000065.1_G000006, RMU_SSC0000065.1_G000007, RMU_SSC0000075.1_G000001, RMU_CO8479545.1_G000001, RMU_SC0000090.1_G000028, RMU_SC0000410.1_G000007, RMU_SC0000435.1_G000039, RMU_SC0000554.1_G000017, RMU_SC0001154.1_G000014, RMU_SC0034562.1_G000001, RMU_SC0039689.1_G000001, RMU_SC0002532.1_G000001, RMU_SC0002571.1_G000011, RMU_SC0002935.1_G000016, RMU_SC0002952.1_G000016, RMU_SC0008835.1_G000008, RMU_SC0008973.1_G000007, RMU_SC0003303.1_G000014, RMU_SC0010925.1_G000018, RMU_SC0011095.1_G000001, RMU_SC0012221.1_G000006, RMU_SC0014902.1_G000005, RMU_SC0016023.1_G000009, RMU_SC0016359.1_G000002, RMU_SC0005320.1_G000008, RMU_SC0005356.1_G000015, RMU_SC0005631.1_G000026, RMU_SC0005699.1_G000007, RMU_SC0000532.1_G000006, RMU_SC0000574.1_G000046, RMU_SC0000596.1_G000045, RMU_SC0000697.1_G000006, RMU_SC0000697.1_G000007, RMU_SC0026537.1_G000003, RMU_SC0030265.1_G000001, RMU_SC0001918.1_G000016, RMU_SC0001921.1_G000007, RMU_SC0008159.1_G000015, RMU_CO8029922.1_G000001, RMU_SC0002584.1_G000001, RMU_SC0002584.1_G000002, RMU_SC0010633.1_G000004, RMU_SC0011710.1_G000002, RMU_SC0011777.1_G000007, RMU_SC0011777.1_G000008, RMU_SC0013028.1_G000007, RMU_SSC0000372.1_G000083, RMU_CO8432833.1_G000001, RMU_SSC0000396.1_G000002, RMU_SC0007458.1_G000015, RMU_SC0032599.1_G000001, RMU_SC0033311.1_G000001, RMU_SC0002307.1_G000026, RMU_SC0008041.1_G000008, RMU_SC0008521.1_G000001, RMU_SC0002799.1_G000014, RMU_SC0003475.1_G000006, RMU_SC0009717.1_G000006, RMU_SSC0000124.1_G000008, RMU_SSC0000161.1_G000006, RMU_SC0013301.1_G000004, RMU_SC0014529.1_G000002, RMU_SC0000730.1_G000046, RMU_SC0007942.1_G000011, RMU_SC0002603.1_G000006, RMU_CO8199018.1_G000001, RMU_SC0003567.1_G000001, RMU_SC0003942.1_G000027, RMU_SC0011096.1_G000002, RMU_SC0005017.1_G000009, RMU_CO8512837.1_G000001, RMU_SC0016937.1_G000001, RMU_SC0017063.1_G000001, RMU_SC0000870.1_G000027, RMU_SC0006845.1_G000004, RMU_SC0034406.1_G000004, RMU_SC0007894.1_G000003, RMU_SC0003333.1_G000006, RMU_SC0003708.1_G000020, RMU_SSC0000404.1_G000009, RMU_SSC0000422.1_G000046, RMU_SSC0000422.1_G000047, RMU_SSC0000248.1_G000007, RMU_SC0000332.1_G000042, RMU_SC0017276.1_G000002, RMU_SC0017624.1_G000001, RMU_SC0000574.1_G000065, RMU_SC0006344.1_G000010, RMU_SC0001066.1_G000009, RMU_SC0002083.1_G000025, RMU_SC0041795.1_G000001, RMU_SC0002312.1_G000014, RMU_SC0008339.1_G000014, RMU_SC0002971.1_G000001, RMU_SC0003516.1_G000003, RMU_SC0003516.1_G000006, RMU_CO8264581.1_G000001, RMU_SC0009954.1_G000015, RMU_SC0004621.1_G000027, RMU_SC0004693.1_G000004, RMU_CO8388273.1_G000001, RMU_SC0000035.1_G000001, RMU_SC0020410.1_G000001, RMU_SC0007826.1_G000005, RMU_CO8164368.1_G000001, RMU_CO8192116.1_G000001, RMU_SC0003819.1_G000005, RMU_CO8272387.1_G000001, RMU_SC0004761.1_G000015, RMU_SC0004794.1_G000003, RMU_SC0005182.1_G000005, RMU_SC0000103.1_G000062, RMU_SC0023758.1_G000002, RMU_SC0001355.1_G000007, RMU_SC0007806.1_G000010, RMU_CO7967656.1_G000001, RMU_CO8003062.1_G000001, RMU_SC0002908.1_G000026, RMU_CO8122370.1_G000001, RMU_SC0010590.1_G000001, RMU_SC0004800.1_G000001, RMU_SSC0000194.1_G000001, RMU_SC0000104.1_G000032, RMU_SC0015818.1_G000005, RMU_SC0000152.1_G000003, RMU_SC0005347.1_G000007, RMU_SC0000303.1_G000020, RMU_SC0005585.1_G000001, RMU_SC0019359.1_G000001, RMU_SC0000912.1_G000003, RMU_SC0006625.1_G000001, RMU_SC0007269.1_G000006, RMU_SC0007472.1_G000005, RMU_SC0002193.1_G000005, RMU_SC0002227.1_G000003, RMU_SC0002227.1_G000008, RMU_SC0002263.1_G000012, RMU_SC0002271.1_G000027, RMU_SC0002675.1_G000002, RMU_CO8141332.1_G000001, RMU_SC0008835.1_G000001, RMU_SC0009379.1_G000004, RMU_SC0009708.1_G000001, RMU_SC0004138.1_G000004, RMU_SC0004211.1_G000030, RMU_SC0004220.1_G000002, RMU_CO8326981.1_G000001, RMU_SC0011911.1_G000008, RMU_CO8372099.1_G000001, RMU_SC0005310.1_G000024, RMU_SC0005310.1_G000025, RMU_SC0005912.1_G000001, RMU_SC0023531.1_G000001, RMU_SC0007029.1_G000025, RMU_CO8130024.1_G000001, RMU_SSC0000434.1_G000034, RMU_SC0000031.1_G000016, RMU_SC0014922.1_G000002, RMU_SC0000110.1_G000013, RMU_SC0000157.1_G000004, RMU_SC0000164.1_G000030, RMU_SC0000240.1_G000008, RMU_SC0005329.1_G000023, RMU_SC0017238.1_G000003, RMU_SC0005435.1_G000007, RMU_SC0005469.1_G000011, RMU_SC0000367.1_G000206, RMU_SC0017853.1_G000007, RMU_SC0000431.1_G000024, RMU_SC0018127.1_G000002, RMU_SC0000523.1_G000005, RMU_SC0000527.1_G000015, RMU_SC0018857.1_G000003, RMU_SC0006223.1_G000018, RMU_SC0006263.1_G000003, RMU_SC0000693.1_G000009, RMU_SC0000759.1_G000011, RMU_SC0006344.1_G000004, RMU_SC0000795.1_G000057, RMU_SC0021046.1_G000002, RMU_SC0006453.1_G000047, RMU_SC0000946.1_G000036, RMU_SC0000977.1_G000005, RMU_SC0001030.1_G000020, RMU_SC0023342.1_G000002, RMU_SC0001123.1_G000017, RMU_SC0001188.1_G000025, RMU_SC0006827.1_G000004, RMU_SC0006896.1_G000002, RMU_SC0026037.1_G000001, RMU_SC0007103.1_G000012, RMU_SC0007272.1_G000007, RMU_SC0028819.1_G000001, RMU_SC0007380.1_G000012, RMU_SC0007408.1_G000002, RMU_SC0001677.1_G000026, RMU_SC0001758.1_G000055, RMU_SC0001884.1_G000003, RMU_SC0002048.1_G000041, RMU_SC0039637.1_G000001, RMU_SC0002263.1_G000078, RMU_SC0002308.1_G000067, RMU_SC0002343.1_G000004, RMU_SC0002460.1_G000047, RMU_SC0002541.1_G000023, RMU_SC0002541.1_G000026, RMU_SC0002590.1_G000016, RMU_CO8059228.1_G000001, RMU_SC0008334.1_G000010, RMU_SC0002764.1_G000022, RMU_SC0008536.1_G000001, RMU_SC0002808.1_G000004, RMU_SC0008586.1_G000002, RMU_SC0002914.1_G000022, RMU_SC0002968.1_G000017, RMU_SC0003033.1_G000067, RMU_SC0003188.1_G000010, RMU_SC0003222.1_G000004, RMU_SC0003261.1_G000024, RMU_SC0003410.1_G000031, RMU_SC0009304.1_G000003, RMU_SC0003504.1_G000004, RMU_SC0003565.1_G000011, RMU_SC0003605.1_G000038, RMU_SC0009850.1_G000010, RMU_SC0009858.1_G000006, RMU_SC0010132.1_G000003, RMU_SC0010423.1_G000005, RMU_SC0011183.1_G000002, RMU_SC0011309.1_G000001, RMU_SC0004529.1_G000004, RMU_SC0011657.1_G000018, RMU_SC0011699.1_G000005, RMU_SC0004816.1_G000001, RMU_SSC0000098.1_G000003, RMU_SSC0000118.1_G000014, RMU_SC0005070.1_G000003, RMU_SC0012300.1_G000001, RMU_SC0005142.1_G000029, RMU_SC0005144.1_G000010, RMU_SC0005184.1_G000014, RMU_SC0005267.1_G000012, RMU_SSC0000350.1_G000025, RMU_SC0013240.1_G000002, RMU_SC0013532.1_G000010

Pathway name: superpathway of cytosolic glycolysis (plants), pyruvate dehydrogenase and TCA cycle

Identifier: PWY-5464
Pathway class: Generation of Precursor Metabolites and Energy
Sub-pathways: TCA cycle II (plants and fungi); glycolysis IV (plant cytosol); pyruvate decarboxylation to acetyl CoA
Linked pathways: β-D-fructofuranose 6-phosphate -> sucrose degradation III (sucrose invertase)
Expected taxonomic range: Viridiplantae
Evidence in the reference record: author statement, experimental
References: PMID 16798850

Summary (from the reference record of this pathway):
The glycolysis pathway represented here is also known as the 'Embden-Meyerhof-Parnas pathway'. First identified in yeast cells and mammalian tissue, it is now also seen as the 'central' metabolic pathway in plants, and can be found, if at least in part, in all organisms. Glycolysis has evolved as a catabolic anaerobic pathway that fulfills two essential functions: i) it oxidizes hexoses to generate ATP, reductants and pyruvate, and ii) it is an amphibolic pathway (pathway that involves both catabolism and anabolism) because it can reversibly produce hexoses from various low-molecular weight molecules. The ultimate purpose of the pathway is to convert carbon in its reduced form in storage carbohydrates (e.g. glycogen, starch and simpler carbohydrates such as sucrose, D-glucose and D-galactose). In plants, glycolysis is the predominant pathway fueling respiration (see TCA cycle) because, unlike animal mitochondria, plant mitochondria rarely respire fatty acids. In plants, this pathway occurs in two different subcellular locations: the cytosol and plastids, which are the sites of sucrose degradation III and starch degradation II, respectively. Whereas the plastidic glycolysis pathway (see glycolysis I) is identical to the conventional microbial glycolysis, the cytosolic pathway (i.e. this pathway) is slightly modified. These pathways can interact with one another though the action of highly selective transporters present in the inner plastid envelope. In chloroplasts in the dark, as well as in plastids of non-photosynthetic tissues, the primary function of glycolysis I is the degradation of starch to generate carbon skeletons, reductants and ATP for anabolic pathways such as that of fatty acid biosynthesis initiation I via acetyl-CoA biosynthesis (from pyruvate). In the cytosol, the same products are generated from the degradation of sucrose. The pathway starts with β-D-glucose-6-phosphate, which is made available from a variety of sources (in the plant plastids, it results from starch degradation II). The first committed step of glycolysis is the reversible conversion of β-D-glucose-6-phosphate into D-fructose-6-phosphate by an hexose phosphate isomerase, which changes the pyranose configuration of glucose into the furanose configuration of fructose. The second step is catalyzed by a phosphofructokinase in the presence of ATP; this step is irreversible (in the cytosol of plants, see sucrose degradation III, an alternative enzyme uses diphosphate instead of ATP). The third step is catalyzed by an aldolase which cleaves fructose-1,6-bisphosphate into interconvertable (they are keto-enol tautomers) two three-carbon fragments: D-glyceraldehyde-3-phosphate and dihydroxyacetone phosphate. The interconversion of these tautomers is facilitated by a triose phosphate isomerase. The following reaction, which adds one phosphate residue to D-glyceraldehyde-3-phosphate to form 1,3-bisphospho-D-glycerate, is freely reversible and requires NAD+ and phosphate. The next step releases one molecule of ATP during the conversion of 1,3-bisphospho-D-glycerate into 3-phospho-D-glycerate by a Mg2+-dependent glyceraldehyde-3-phosphate kinase. The next step requires little energy change and leads to the reversible transfer of a phosphate group from the 3- to the 2-hydroxyl group of glycerate, leading to the formation of 2-phospho-D-glycerate. The removal of a molecule of water by an enolase in the presence of Mg2+ converts 2-phospho-D-glycerate into phosphoenolpyruvate. The final step of glycolysis involves the ketolization of phosphoenolpyruvate to pyruvate by a pyruvate kinase, leading to the release of a molecule of ATP. In the cytosol, there are two alternative reactions to the plastidic pathway: EC 2.7.1.90 and EC 1.2.1.9. The former represents an alternative to EC 2.7.1.11; this reaction utilizes diphosphate rather than ATP to convert D-fructose-6-phosphate to fructose-1,6-bisphosphate. The plant cytosol lacks soluble inorganic alkaline pyrophosphatases (PPiases) and, consequently, contains higher concentrations of diphosphate (up to 0.3 mM ). It has been proposed that the utilization of pyrophosphate rather than that of ATP in glycolysis is favored under nutritional Pi deprivation or oxygen deficiency [PMID 15012287]. The latter reaction, EC 1.2.1.9, provides a bypass between D-glyceraldehyde-3-phosphate and 3-phospho-D-glycerate, which allows for their conversion without phosphorylation by a non-phosphorylating glyceraldehyde 3-P dehydrogenase [PMID 15012287, 16927206]. This reaction produces NADPH but not ATP. The overall process, which requires the initial investment of one molecule of ATP to produce fructose-1,6-bisphosphate, yields four molecules of ATP and two molecules of NADH for every molecule of hexose fed to the system. The fate of the final product of glycolysis, pyruvate, depends on the state of the oxygen supply and can be consumed, for example, by the TCA cycle via the formation acetyl-CoA in aerobic conditions, or degraded to ethanol or lactate under anaerobic conditions (see sucrose degradation to ethanol and lactate (anaerobic)).
